# Nutrient uptake > nitrogen assimilation > nitrate assimilation

Organism: Actinidia chinensis
Source: MapMan bin assignment (PLAZA 5.0)

Nutrient uptake > nitrogen assimilation > nitrate assimilation > nitrate reductase (1):
- Actinidia02592

Nutrient uptake > nitrogen assimilation > nitrate assimilation > nitrite reductase (1):
Actinidia00438

Identifier: 25.1.3
Parent bin: Nutrient uptake > nitrogen assimilation
Child terms with annotated genes: Nutrient uptake > nitrogen assimilation > nitrate assimilation > nitrate reductase (1); Nutrient uptake > nitrogen assimilation > nitrate assimilation > nitrite reductase (1)
